MapMan bin: RNA processing > RNA 3'-end processing > mRNA polyadenylation > Cleavage Stimulatory Factor (CstF) complex > component CstF64/Rna15
Species: Vaccinium macrocarpon
Database: MapMan bin assignment (PLAZA 5.0)
Identifier: 16.3.1.3.2
Parent bin: RNA processing > RNA 3'-end processing > mRNA polyadenylation > Cleavage Stimulatory Factor (CstF) complex

Genes assigned to this bin (1):
- vmacro01509
